Molybdopterin biosynthesis in Methanohalobium evestigatum Z-7303

Class: Cofactor biosynthesis. Proteins placed by automatic annotation (unreviewed entries).

Member: GTP 3',8-cyclase (EC 4.1.99.22). Genes: moaA (Metev_1127, D7E961)
  GTP + AH2 + S-adenosyl-L-methionine = (8S)-3',8-cyclo-7,8-dihydroguanosine 5'-triphosphate + 5'-deoxyadenosine + L-methionine + A + H(+) [RHEA:49576]
Member: cyclic pyranopterin monophosphate synthase (EC 4.6.1.17). Genes: moaC (Metev_1784, D7EBA3)
  (8S)-3',8-cyclo-7,8-dihydroguanosine 5'-triphosphate = cyclic pyranopterin phosphate + diphosphate [RHEA:49580]
Other members. Genes: Metev_0499 (D7E870), Metev_1884 (D7EA44)
